# Citrate cycle (TCA cycle) - Luteitalea pratensis
KEGG pathway abac00020
Organism: Luteitalea pratensis (Prokaryotes > Bacteria > Acidobacteriota > Luteitalea)
Projected from a reference pathway through KEGG orthologs, so not all of it need apply to this organism.
Class: Metabolism > Carbohydrate metabolism

The citrate cycle (TCA cycle, Krebs cycle) is an important aerobic pathway for the final steps of the oxidation of carbohydrates and fatty acids. The cycle starts with acetyl-CoA, the activated form of acetate, derived from glycolysis and pyruvate oxidation for carbohydrates and from beta oxidation of fatty acids. The two-carbon acetyl group in acetyl-CoA is transferred to the four-carbon compound of oxaloacetate to form the six-carbon compound of citrate. In a series of reactions two carbons in citrate are oxidized to CO2 and the reaction pathway supplies NADH for use in the oxidative phosphorylation and other metabolic processes. The pathway also supplies important precursor metabolites including 2-oxoglutarate. At the end of the cycle the remaining four-carbon part is transformed back to oxaloacetate. According to the genome sequence data, many organisms seem to lack genes for the full cycle, but contain genes for specific segments.

Citrate cycle (TCA cycle, Krebs cycle) (module M00009, complete in this genome):
(1) Acetyl-CoA + Oxaloacetate <=> Citrate. Citrate + CoA <=> Acetyl-CoA + H2O + Oxaloacetate (R00351, EC 2.3.3.1, 2.3.3.5). Catalysed by citrate synthase: aarA (LuPra_03045), citZ (LuPra_05874).
(2) Citrate <=> Isocitrate. Citrate <=> cis-Aconitate + H2O (R01325, EC 4.2.1.3). Catalysed by aconitate hydratase: acn (LuPra_04632). Then: Isocitrate <=> cis-Aconitate + H2O (R01900, EC 4.2.1.3). Catalysed by aconitate hydratase: acn. Alternatively: Citrate <=> Isocitrate (R01324, EC 4.2.1.3). Catalysed by aconitate hydratase: acn.
(3) Isocitrate => 2-Oxoglutarate. Isocitrate + NADP+ <=> Oxalosuccinate + NADPH + H+ (R01899, EC 1.1.1.42). Catalysed by isocitrate dehydrogenase: icd_1 (LuPra_04163). Then: Oxalosuccinate <=> 2-Oxoglutarate + CO2 (R00268, EC 1.1.1.42). Catalysed by isocitrate dehydrogenase: icd_1. Alternatively: Isocitrate + NADP+ <=> 2-Oxoglutarate + CO2 + NADPH + H+ (R00267, EC 1.1.1.42). Catalysed by isocitrate dehydrogenase: icd_1. Alternatively: Isocitrate + NAD+ <=> 2-Oxoglutarate + CO2 + NADH + H+ (R00709, EC 1.1.1.41). Catalysed by isocitrate dehydrogenase (NAD+): icd_2 (LuPra_05591).
(4) 2-Oxoglutarate + Enzyme N6-(lipoyl)lysine => [Dihydrolipoyllysine-residue succinyltransferase] S-succinyldihydrolipoyllysine. 2-Oxoglutarate + Thiamin diphosphate <=> 3-Carboxy-1-hydroxypropyl-ThPP + CO2 (R00621, EC 1.2.4.2). Catalysed by 2-oxoglutarate dehydrogenase E1 component: odhA (LuPra_03576). Then: 3-Carboxy-1-hydroxypropyl-ThPP + Enzyme N6-(lipoyl)lysine <=> [Dihydrolipoyllysine-residue succinyltransferase] S-succinyldihydrolipoyllysine + Thiamin diphosphate (R03316, EC 1.2.4.2). Catalysed by 2-oxoglutarate dehydrogenase E1 component: odhA. Alternatively: 2-Oxoglutarate + Enzyme N6-(lipoyl)lysine <=> [Dihydrolipoyllysine-residue succinyltransferase] S-succinyldihydrolipoyllysine + CO2 (R01700, EC 1.2.4.2). Catalysed by 2-oxoglutarate dehydrogenase E1 component: odhA.
(5) [Dihydrolipoyllysine-residue succinyltransferase] S-succinyldihydrolipoyllysine <=> Succinyl-CoA + Enzyme N6-(dihydrolipoyl)lysine. Succinyl-CoA + Enzyme N6-(dihydrolipoyl)lysine <=> CoA + [Dihydrolipoyllysine-residue succinyltransferase] S-succinyldihydrolipoyllysine (R02570, EC 2.3.1.61). Catalysed by 2-oxoglutarate dehydrogenase E2 component (dihydrolipoamide succinyltransferase): odhB (LuPra_03577).
(6) Enzyme N6-(dihydrolipoyl)lysine <=> Enzyme N6-(lipoyl)lysine. Enzyme N6-(dihydrolipoyl)lysine + NAD+ <=> Enzyme N6-(lipoyl)lysine + NADH + H+ (R07618, EC 1.8.1.4). Catalysed by dihydrolipoyl dehydrogenase: lpdA (LuPra_04691), lpdG (LuPra_06037).
- Alternative to steps 4-5: 2-Oxoglutarate <=> Succinyl-CoA. 2 Reduced ferredoxin + Succinyl-CoA + CO2 + 2 H+ <=> 2 Oxidized ferredoxin + 2-Oxoglutarate + CoA (R01197, EC 1.2.7.11, 1.2.7.3). Catalysed by 2-oxoglutarate/2-oxoacid ferredoxin oxidoreductase subunit alpha: korA (LuPra_04156); 2-oxoglutarate/2-oxoacid ferredoxin oxidoreductase subunit beta: korB (LuPra_04155).
(7) Succinyl-CoA <=> Succinate. ATP + Succinate + CoA <=> ADP + Orthophosphate + Succinyl-CoA (R00405, EC 6.2.1.5). Catalysed by succinyl-CoA synthetase alpha subunit: sucD (LuPra_04157); succinyl-CoA synthetase beta subunit: sucC (LuPra_04158).
(8) Succinate <=> Fumarate. Quinone + Succinate <=> Hydroquinone + Fumarate (R02164, EC 1.3.5.1). Catalysed by succinate dehydrogenase flavoprotein subunit: sdhA (LuPra_00634), frdA_2 (LuPra_04160); succinate dehydrogenase iron-sulfur subunit: frdB_1 (LuPra_00635), frdB_3 (LuPra_04161); succinate dehydrogenase cytochrome b subunit: LuPra_04159; succinate dehydrogenase flavoprotein subunit: frdA_1 (LuPra_03968); succinate dehydrogenase iron-sulfur subunit: frdB_2 (LuPra_03969); succinate dehydrogenase subunit C: frdC (LuPra_03970); succinate dehydrogenase subunit D: frdD (LuPra_03971).
(9) Fumarate <=> (S)-Malate. (S)-Malate <=> Fumarate + H2O (R01082, EC 4.2.1.2). Catalysed by fumarate hydratase, class II: fumC (LuPra_05451).
(10) (S)-Malate <=> Oxaloacetate. (S)-Malate + NAD+ <=> Oxaloacetate + NADH + H+ (R00342, EC 1.1.1.37). Catalysed by malate dehydrogenase: mdh_2 (LuPra_04162), mdh_3 (LuPra_06031).

Pyruvate oxidation, pyruvate => acetyl-CoA (module M00307, complete in this genome):
(1) Pyruvate + Thiamin diphosphate => 2-(alpha-Hydroxyethyl)thiamine diphosphate. Pyruvate + Thiamin diphosphate <=> 2-(alpha-Hydroxyethyl)thiamine diphosphate + CO2 (R00014, EC 1.2.4.1). Catalysed by pyruvate dehydrogenase E1 component: aceE (LuPra_04693).
(2) 2-(alpha-Hydroxyethyl)thiamine diphosphate + Enzyme N6-(lipoyl)lysine <=> [Dihydrolipoyllysine-residue acetyltransferase] S-acetyldihydrolipoyllysine + Thiamin diphosphate (R03270, EC 1.2.4.1). Catalysed by pyruvate dehydrogenase E1 component: aceE.
(3) [Dihydrolipoyllysine-residue acetyltransferase] S-acetyldihydrolipoyllysine <=> Acetyl-CoA + Enzyme N6-(dihydrolipoyl)lysine. Acetyl-CoA + Enzyme N6-(dihydrolipoyl)lysine <=> CoA + [Dihydrolipoyllysine-residue acetyltransferase] S-acetyldihydrolipoyllysine (R02569, EC 2.3.1.12). Catalysed by pyruvate dehydrogenase E2 component (dihydrolipoyllysine-residue acetyltransferase): aceF (LuPra_04692), pdhC (LuPra_06036).
- Alternative to steps 1-3: Pyruvate => Acetyl-CoA. Pyruvate + CoA + NAD+ <=> Acetyl-CoA + CO2 + NADH + H+ (R00209, EC 1.2.1.104). Catalysed by pyruvate dehydrogenase E1 component: aceE; dihydrolipoyl dehydrogenase: lpdA, lpdG; pyruvate dehydrogenase E2 component (dihydrolipoyllysine-residue acetyltransferase): aceF, pdhC. Alternatively: 2 Reduced ferredoxin + Acetyl-CoA + CO2 + 2 H+ <=> 2 Oxidized ferredoxin + Pyruvate + CoA (R01196, EC 1.2.7.1, 1.2.7.11). Catalysed by 2-oxoglutarate/2-oxoacid ferredoxin oxidoreductase subunit alpha: korA; 2-oxoglutarate/2-oxoacid ferredoxin oxidoreductase subunit beta: korB; pyruvate-ferredoxin/flavodoxin oxidoreductase: nifJ (LuPra_04111). Alternatively: Pyruvate + CoA + Oxidized flavodoxin <=> Acetyl-CoA + CO2 + Reduced flavodoxin (R10866, EC 1.2.8.1). Catalysed by pyruvate-ferredoxin/flavodoxin oxidoreductase: nifJ.
(4) Enzyme N6-(dihydrolipoyl)lysine <=> Enzyme N6-(lipoyl)lysine. Reaction R07618 (lpdA, lpdG), as in step 6 of module M00009.

Further reactions:
- Oxaloacetate => Phosphoenolpyruvate. GTP + Oxaloacetate <=> GDP + Phosphoenolpyruvate + CO2 (R00431, EC 4.1.1.32). Catalysed by phosphoenolpyruvate carboxykinase (GTP): pckG (LuPra_02046).
- Oxaloacetate => Phosphoenolpyruvate. ITP + Oxaloacetate <=> IDP + Phosphoenolpyruvate + CO2 (R00726, EC 4.1.1.32). Catalysed by phosphoenolpyruvate carboxykinase (GTP): pckG.
- Pyruvate => Oxaloacetate. ATP + Pyruvate + HCO3- <=> ADP + Orthophosphate + Oxaloacetate (R00344, EC 6.4.1.1). Catalysed by pyruvate carboxylase: cfiB (LuPra_05206).

Compounds on the reference map, across all species:
Pyruvate; Acetyl-CoA; 2-Oxoglutarate; Oxaloacetate; Succinate; Thiamin diphosphate; Phosphoenolpyruvate; Succinyl-CoA; Fumarate; (S)-Malate; Citrate; Isocitrate; cis-Aconitate; 2-(alpha-Hydroxyethyl)thiamine diphosphate; Oxalosuccinate; 3-Carboxy-1-hydroxypropyl-ThPP; Enzyme N6-(lipoyl)lysine; Enzyme N6-(dihydrolipoyl)lysine; [Dihydrolipoyllysine-residue succinyltransferase] S-succinyldihydrolipoyllysine; [Dihydrolipoyllysine-residue acetyltransferase] S-acetyldihydrolipoyllysine

Modules complete in this genome:
- Citrate cycle, first carbon oxidation, oxaloacetate => 2-oxoglutarate (M00010)
- Citrate cycle, second carbon oxidation, 2-oxoglutarate => oxaloacetate (M00011)
- Citrate cycle (TCA cycle, Krebs cycle) (M00009)
- Pyruvate oxidation, pyruvate => acetyl-CoA (M00307)

Related pathways:
- Glycolysis / Gluconeogenesis; Ascorbate and aldarate metabolism; Fatty acid biosynthesis; Fatty acid degradation; Oxidative phosphorylation; Arginine biosynthesis; Alanine, aspartate and glutamate metabolism; Valine, leucine and isoleucine degradation; Tyrosine metabolism; D-Amino acid metabolism; Glyoxylate and dicarboxylate metabolism
